Organism: Emergomyces pasteurianus Ep9510. Proteins placed by automatic annotation (unreviewed entries).

Other members. Genes: AJ78_02617 (A0A1J9QAM7)

Pathway: N-glycan degradation (glycan metabolism) in Emergomyces pasteurianus Ep9510.
